RNA processing > organelle machinery > RNA modification > C-to-U RNA editing > PPR-type RNA editing factor activities > RNA editing factor (MEF7)
Cardamine hirsuta, MapMan bin assignment (PLAZA 5.0)

Identifier: 16.11.3.3.4.5
Parent bin: RNA processing > organelle machinery > RNA modification > C-to-U RNA editing > PPR-type RNA editing factor activities

Genes assigned to this bin (1):
- CARHR203380
